Organism: Postia placenta MAD-698-R-SB12. Proteins placed by automatic annotation (unreviewed entries).

Sub-pathway: lanosterol from farnesyl diphosphate
Step 1 of 3: squalene synthase (EC 2.5.1.21). Genes: POSPLADRAFT_1179615 (A0A1X6N687)
  2 (2E,6E)-farnesyl diphosphate + NADH + H(+) = squalene + 2 diphosphate + NAD(+) [RHEA:32299]
  2 (2E,6E)-farnesyl diphosphate + NADPH + H(+) = squalene + 2 diphosphate + NADP(+) [RHEA:32295]
Step 2 of 3: squalene monooxygenase (EC 1.14.14.17). Genes: POSPLADRAFT_1141655 (A0A1X6N2J3)
  squalene + reduced [NADPH--hemoprotein reductase] + O2 = (S)-2,3-epoxysqualene + oxidized [NADPH--hemoprotein reductase] + H2O + H(+) [RHEA:25282]

Pathway: lanosterol biosynthesis (terpene metabolism) in Postia placenta MAD-698-R-SB12.
